Organism: Pseudomonas leptonychotis. Proteins placed by automatic annotation (unreviewed entries).

Sub-pathway: malonyl-CoA from acetyl-CoA
Step 1 of 1: biotin carboxylase (EC 6.3.4.14). Genes: accC (D8779_04280, A0A4T2A2G1)
  N(6)-biotinyl-L-lysyl-[protein] + hydrogencarbonate + ATP = N(6)-carboxybiotinyl-L-lysyl-[protein] + ADP + phosphate + H(+) [RHEA:13501]
Step 1 of 1: acetyl-CoA carboxytransferase (EC 2.1.3.15). Genes: accA (D8779_01215, A0A4T2A058), accD (D8779_00610, A0A4T2A0N5)
  N(6)-carboxybiotinyl-L-lysyl-[protein] + acetyl-CoA = N(6)-biotinyl-L-lysyl-[protein] + malonyl-CoA [RHEA:54728]

Pathway: malonyl-CoA biosynthesis (lipid metabolism) in Pseudomonas leptonychotis.
